RNA processing > organelle machinery > RNA modification > C-to-U RNA editing > PPR-type RNA editing factor activities > RNA editing factor (CREF3)
Solanum tuberosum, MapMan bin assignment (PLAZA 5.0)

Identifier: 16.11.3.3.4.33
Parent bin: RNA processing > organelle machinery > RNA modification > C-to-U RNA editing > PPR-type RNA editing factor activities

Genes assigned to this bin (1):
- LOC102580636 (pentatricopeptide repeat-containing protein At3g14330)
